Glycine and Serine Metabolism in Desulfotomaculum alcoholivorax DSM 16058
Subsystem of EMBL GEMs Desulfotomaculum alcoholivorax DSM 16058, a genome-scale metabolic model of Desulfotomaculum alcoholivorax DSM 16058. It holds 6 reactions and 6 genes.
The model file names no subsystems; reactions are grouped by the subsystem or pathway that their identifiers have in BiGG, VMH, KEGG or MetaCyc, so a group may be only a fragment of its pathway.

1. Phosphoglycerate dehydrogenase, EC 1.1.1.95
   3-Phospho-D-glycerate + NAD+ => 3-Phosphohydroxypyruvate + H+ + NADH  (cytosol)
   Genes: WP_027364352.1

2. Phosphoserine transaminase, EC 2.6.1.52
   3-Phosphohydroxypyruvate + L-Glutamate => 2-Oxoglutarate + O-Phospho-L-serine  (cytosol)

3. Phosphoserine phosphatase (L-serine), EC 3.1.3.3
   H2O + O-Phospho-L-serine => Phosphate + L-Serine  (cytosol)
   Genes: WP_027365280.1 or WP_027365878.1

4. Glycine hydroxymethyltransferase, reversible, EC 2.1.2.1
   L-Serine + 5,6,7,8-Tetrahydrofolate <=> Glycine + H2O + 5,10-Methylenetetrahydrofolate  (cytosol)
   Genes: WP_027364399.1

5. Glycine C-acetyltransferase, EC 2.3.1.37
   Acetyl-CoA + Glycine <=> L-2-Amino-3-oxobutanoate + CoA  (cytosol)
   Genes: WP_027365196.1

6. L-serine deaminase, EC 4.3.1.19
   L-Serine => Ammonium + Pyruvate  (cytosol)
   Genes: WP_027364288.1

Genes: WP_027364399.1, WP_027365196.1, WP_027364352.1, WP_027365280.1, WP_027365878.1, WP_027364288.1